One subsystem of ecYeastGEM_batch (ecModels, model), a genome-scale metabolic model of Saccharomyces cerevisiae S288C: 1164 reactions and 294 genes (part 3 of 7).

- pmet_r_1021 [mitochondrion] + 1.6633e-06 prot_P21801 [cytoplasm] + 1.6633e-06 prot_P33421 [cytoplasm] + 1.6633e-06 prot_P47052 [cytoplasm] + 1.6633e-06 prot_Q06236 [cytoplasm] => fumarate [mitochondrion] + ubiquinol-6 [mitochondrion]. succinate dehydrogenase (ubiquinone-6) (No3), encoded by SHH4 and SDH9 and SDH3 and SDH2.
- 4-(phosphonooxy)-L-threonine + H2O + 7.9365e-05 prot_P16120 => 4-hydroxy-L-threonine + phosphate in the cytoplasm. 4-hydroxy-L-threonine synthase (No1), encoded by THR4.
- 3-oxooctadecanoyl-CoA [peroxisome] + coenzyme A [peroxisome] + 1.8769e-05 prot_P27796 [cytoplasm] => acetyl-CoA [peroxisome] + palmitoyl-CoA [peroxisome]. acetyl-CoA C-acyltransferase (palmitoyl-CoA) (No1), encoded by POT1.
- acetyl-CoA [peroxisome] + H2O [peroxisome] + oxaloacetate [peroxisome] + 2.4802e-05 prot_P08679 [cytoplasm] => citrate [peroxisome] + coenzyme A [peroxisome] + H+ [peroxisome]. citrate synthase, peroxisomal (No1), encoded by CIT2.
- acetyl-CoA [peroxisome] + glyoxylate [peroxisome] + H2O [peroxisome] + 1.4468e-05 prot_P30952 [cytoplasm] => (S)-malate [peroxisome] + coenzyme A [peroxisome] + H+ [peroxisome]. malate synthase (No1), encoded by MLS1.
- (S)-malate [peroxisome] + NAD [peroxisome] + 1.5432e-05 prot_P32419 [cytoplasm] => H+ [peroxisome] + NADH [peroxisome] + oxaloacetate [peroxisome]. malate dehydrogenase, peroxisomal (No1), encoded by MDH3.
- L-glutamate [peroxisome] + oxaloacetate [peroxisome] + 4.8393e-07 prot_P23542 [cytoplasm] => 2-oxoglutarate [peroxisome] + L-aspartate [peroxisome]. aspartate transaminase (reversible) (No1), encoded by AAT2.
- 2-oxoglutarate [peroxisome] + L-aspartate [peroxisome] + 8.6266e-07 prot_P23542 [cytoplasm] => L-glutamate [peroxisome] + oxaloacetate [peroxisome]. aspartate transaminase (No1), encoded by AAT2.
- 3-(4-hydroxyphenyl)pyruvate [peroxisome] + L-glutamate [peroxisome] + 4.1459e-07 prot_P23542 [cytoplasm] => 2-oxoglutarate [peroxisome] + L-tyrosine [peroxisome]. tyrosine transaminase (No1), encoded by AAT2.
- 2-oxoglutarate [peroxisome] + erythro-4-hydroxy-L-glutamic acid [peroxisome] + 8.6266e-07 prot_P23542 [cytoplasm] => 4-hydroxy-2-oxoglutarate [peroxisome] + L-glutamate [peroxisome]. L-erythro-4-hydroxyglutamate:2-oxoglutarate aminotransferase (No1), encoded by AAT2.
- H+ [peroxisome] + NADH [peroxisome] + oxaloacetate [peroxisome] + 3.2413e-08 prot_P32419 [cytoplasm] => (S)-malate [peroxisome] + NAD [peroxisome]. malate dehydrogenase, peroxisomal (reversible) (No1), encoded by MDH3.
- oxygen [peroxisome] + palmitoyl-CoA [peroxisome] + 3.5613e-06 prot_P13711 [cytoplasm] => hexadec-2-enoyl-CoA [peroxisome] + hydrogen peroxide [peroxisome]. acyl-CoA oxidase (hexadecanoyl-CoA) (No1), encoded by POX1.
- H2O [peroxisome] + palmitoyl-CoA [peroxisome] + 0.0075075 prot_P41903 [cytoplasm] => coenzyme A [peroxisome] + H+ [peroxisome] + palmitate [peroxisome]. peroxisomal acyl-CoA thioesterase (No1), encoded by TES1.
- 3-oxohexacosanoyl-CoA [peroxisome] + coenzyme A [peroxisome] + 1.8769e-05 prot_P27796 [cytoplasm] => acetyl-CoA [peroxisome] + tetracosanoyl-CoA [peroxisome]. acetyl-CoA C-acyltransferase (tetracosanoyl-CoA) (No1), encoded by POT1.
- oxygen [peroxisome] + tetracosanoyl-CoA [peroxisome] + 3.2337e-05 prot_P13711 [cytoplasm] => hydrogen peroxide [peroxisome] + trans-tetracos-2-enoyl-CoA [peroxisome]. acyl-CoA oxidase (tetracosanoyl-CoA) (No1), encoded by POX1.
- 3-oxopalmitoyl-CoA [peroxisome] + coenzyme A [peroxisome] + 1.8769e-05 prot_P27796 [cytoplasm] => acetyl-CoA [peroxisome] + myristoyl-CoA [peroxisome]. acetyl-CoA C-acyltransferase (myristoyl-CoA) (No1), encoded by POT1.
- myristoyl-CoA [peroxisome] + oxygen [peroxisome] + 3.2337e-05 prot_P13711 [cytoplasm] => hydrogen peroxide [peroxisome] + trans-tetradec-2-enoyl-CoA [peroxisome]. acyl-CoA oxidase (tetradecanoyl-CoA) (No1), encoded by POX1.
- H2O [peroxisome] + myristoyl-CoA [peroxisome] + 3.1214e-06 prot_P41903 [cytoplasm] => coenzyme A [peroxisome] + H+ [peroxisome] + myristate [peroxisome]. peroxisomal acyl-CoA thioesterase (No1), encoded by TES1.
- 3-oxotetradecanoyl-CoA [peroxisome] + coenzyme A [peroxisome] + 1.8769e-05 prot_P27796 [cytoplasm] => acetyl-CoA [peroxisome] + lauroyl-CoA [peroxisome]. acetyl-CoA C-acyltransferase (lauroyl-CoA) (No1), encoded by POT1.
- lauroyl-CoA [peroxisome] + oxygen [peroxisome] + 3.2337e-05 prot_P13711 [cytoplasm] => hydrogen peroxide [peroxisome] + trans-dodec-2-enoyl-CoA [peroxisome]. acyl-CoA oxidase (dodecanoyl-CoA) (No1), encoded by POX1.
- H2O [peroxisome] + lauroyl-CoA [peroxisome] + 2.7421e-05 prot_P41903 [cytoplasm] => coenzyme A [peroxisome] + H+ [peroxisome] + laurate [peroxisome]. peroxisomal acyl-CoA thioesterase (No1), encoded by TES1.
- 3-oxodecanoyl-CoA [peroxisome] + coenzyme A [peroxisome] + 1.8769e-05 prot_P27796 [cytoplasm] => acetyl-CoA [peroxisome] + octanoyl-CoA [peroxisome]. acetyl-CoA C-acyltransferase (octanoyl-CoA) (No1), encoded by POT1.
- H2O [peroxisome] + octanoyl-CoA [peroxisome] + 3.1214e-06 prot_P41903 [cytoplasm] => coenzyme A [peroxisome] + H+ [peroxisome] + octanoate [peroxisome]. peroxisomal acyl-CoA thioesterase (No1), encoded by TES1.
- octanoyl-CoA [peroxisome] + oxygen [peroxisome] + 8.0051e-05 prot_P13711 [cytoplasm] => hydrogen peroxide [peroxisome] + trans-oct-2-enoyl-CoA [peroxisome]. acyl-CoA oxidase (octanoyl-CoA) (No1), encoded by POX1.
- 3-oxolauroyl-CoA [peroxisome] + coenzyme A [peroxisome] + 1.8769e-05 prot_P27796 [cytoplasm] => acetyl-CoA [peroxisome] + decanoyl-CoA [peroxisome]. acetyl-CoA C-acyltransferase (decanoyl-CoA) (No1), encoded by POT1.
- decanoyl-CoA [peroxisome] + oxygen [peroxisome] + 0.00018155 prot_P13711 [cytoplasm] => hydrogen peroxide [peroxisome] + trans-dec-2-enoyl-CoA [peroxisome]. acyl-CoA oxidase (decanoyl-CoA) (No1), encoded by POX1.
- decanoyl-CoA [peroxisome] + H2O [peroxisome] + 3.1214e-06 prot_P41903 [cytoplasm] => coenzyme A [peroxisome] + decanoate [peroxisome] + H+ [peroxisome]. peroxisomal acyl-CoA thioesterase (No1), encoded by TES1.
- acetate [nucleus] + ATP [nucleus] + coenzyme A [nucleus] + 4.4516e-06 prot_P52910 [cytoplasm] => acetyl-CoA [nucleus] + AMP [nucleus] + diphosphate [nucleus]. acetyl-CoA synthetase nuclear (No1), encoded by ACS2.
- hexacosanoyl-CoA [peroxisome] + oxygen [peroxisome] + 3.2337e-05 prot_P13711 [cytoplasm] => hydrogen peroxide [peroxisome] + trans-hexacos-2-enoyl-CoA [peroxisome]. acyl-CoA oxidase (hexacosanoyl-CoA) (No1), encoded by POX1.
- AMP + H+ + H2O + 5.8492e-07 prot_P15274 => ammonium + IMP in the cytoplasm. adenosine monophosphate deaminase (No1), encoded by AMD1.
- AMP + ATP => pmet_r_0148 in the cytoplasm. adenylate kinase (arm), encoded by FAP7 or ADK1.
- pmet_r_0148 + 5.5556e-06 prot_Q12055 => 2 ADP in the cytoplasm. adenylate kinase (No1), encoded by FAP7.
- pmet_r_0148 + 5.5556e-06 prot_P07170 => 2 ADP in the cytoplasm. adenylate kinase (No2), encoded by ADK1.
- AMP [mitochondrion] + ATP [mitochondrion] + 2.3742e-06 prot_P26364 [cytoplasm] => 2 ADP [mitochondrion]. adenylate kinase (No1), encoded by ADK2.
- AMP [mitochondrion] + GTP [mitochondrion] + 2.3742e-06 prot_P26364 [cytoplasm] => ADP [mitochondrion] + GDP [mitochondrion]. adenylate kinase (GTP) (No1), encoded by ADK2.
- acetaldehyde + H+ + NADH => pmet_r_0165 in the mitochondrion. mitochondrial alcohol dehydrogenase (arm), encoded by ADH4 or ADH3.
- pmet_r_0165 [mitochondrion] + 3.0864e-07 prot_P10127 [cytoplasm] => ethanol [mitochondrion] + NAD [mitochondrion]. mitochondrial alcohol dehydrogenase (No1), encoded by ADH4.
- pmet_r_0165 [mitochondrion] + 9.8155e-07 prot_P07246 [cytoplasm] => ethanol [mitochondrion] + NAD [mitochondrion]. mitochondrial alcohol dehydrogenase (No2), encoded by ADH3.
- 2-methylbutanal + H+ + NADH => pmet_r_0167 in the mitochondrion. aldehyde dehydrogenase (2-methylbutanol, NAD) (arm), encoded by ADH4 or ADH3.
- 3.0864e-07 prot_P10127 [cytoplasm] + pmet_r_0167 [mitochondrion] => 2-methylbutanol [mitochondrion] + NAD [mitochondrion]. aldehyde dehydrogenase (2-methylbutanol, NAD) (No1), encoded by ADH4.
- 3.1281e-05 prot_P07246 [cytoplasm] + pmet_r_0167 [mitochondrion] => 2-methylbutanol [mitochondrion] + NAD [mitochondrion]. aldehyde dehydrogenase (2-methylbutanol, NAD) (No2), encoded by ADH3.
- H+ + NADH + phenylacetaldehyde => pmet_r_0169 in the cytoplasm. aldehyde dehydrogenase (2-phenylethanol, NAD) (arm), encoded by ADH5 or SFA1 or ADH1.
- 3.1281e-05 prot_P38113 + pmet_r_0169 => 2-phenylethanol + NAD in the cytoplasm. aldehyde dehydrogenase (2-phenylethanol, NAD) (No1), encoded by ADH5.
- 8.0515e-06 prot_P32771 + pmet_r_0169 => 2-phenylethanol + NAD in the cytoplasm. aldehyde dehydrogenase (2-phenylethanol, NAD) (No2), encoded by SFA1.
- 3.0864e-07 prot_P00330 + pmet_r_0169 => 2-phenylethanol + NAD in the cytoplasm. aldehyde dehydrogenase (2-phenylethanol, NAD) (No3), encoded by ADH1.
- H+ + NADH + phenylacetaldehyde => pmet_r_0170 in the mitochondrion. aldehyde dehydrogenase (2-phenylethanol, NAD) (arm), encoded by ADH4 or ADH3.
- 3.0864e-07 prot_P10127 [cytoplasm] + pmet_r_0170 [mitochondrion] => 2-phenylethanol [mitochondrion] + NAD [mitochondrion]. aldehyde dehydrogenase (2-phenylethanol, NAD) (No1), encoded by ADH4.
- 3.1281e-05 prot_P07246 [cytoplasm] + pmet_r_0170 [mitochondrion] => 2-phenylethanol [mitochondrion] + NAD [mitochondrion]. aldehyde dehydrogenase (2-phenylethanol, NAD) (No2), encoded by ADH3.
- H+ + NADPH + phenylacetaldehyde => pmet_r_0171 in the cytoplasm. aldehyde dehydrogenase (2-phenylethanol, NADP) (arm), encoded by ADH7 or ADH6.
- 4.2735e-05 prot_P25377 + pmet_r_0171 => 2-phenylethanol + NADP(+) in the cytoplasm. aldehyde dehydrogenase (2-phenylethanol, NADP) (No1), encoded by ADH7.
- 3.0864e-07 prot_Q04894 + pmet_r_0171 => 2-phenylethanol + NADP(+) in the cytoplasm. aldehyde dehydrogenase (2-phenylethanol, NADP) (No2), encoded by ADH6.
- 3-aminopropanal + H2O + NAD => pmet_r_0172 in the cytoplasm. aldehyde dehydrogenase (3-aminopropanal, NAD) (arm), encoded by HFD1 or ALD3 or ALD2.
- pmet_r_0172 + 4.1152e-06 prot_Q04458 => beta-alanine + 2 H+ + NADH in the cytoplasm. aldehyde dehydrogenase (3-aminopropanal, NAD) (No1), encoded by HFD1.
- pmet_r_0172 + 4.1152e-06 prot_P54114 => beta-alanine + 2 H+ + NADH in the cytoplasm. aldehyde dehydrogenase (3-aminopropanal, NAD) (No2), encoded by ALD3.
- pmet_r_0172 + 8.7627e-06 prot_P47771 => beta-alanine + 2 H+ + NADH in the cytoplasm. aldehyde dehydrogenase (3-aminopropanal, NAD) (No3), encoded by ALD2.
- acetaldehyde [mitochondrion] + H2O [mitochondrion] + NAD [mitochondrion] + 7.7375e-06 prot_P46367 [cytoplasm] => acetate [mitochondrion] + 2 H+ [mitochondrion] + NADH [mitochondrion]. aldehyde dehydrogenase (acetylaldehyde, NAD) (No1), encoded by ALD4.
- H2O [mitochondrion] + indol-3-ylacetaldehyde [mitochondrion] + NAD [mitochondrion] + 3.9085e-06 prot_P46367 [cytoplasm] => 2 H+ [mitochondrion] + indole-3-acetate [mitochondrion] + NADH [mitochondrion]. aldehyde dehydrogenase (indole-3-acetaldehyde, NAD) (No1), encoded by ALD4.
- 3-methylbutanal + H+ + NADH => pmet_r_0180 in the mitochondrion. aldehyde dehydrogenase (isoamyl alcohol, NAD) (arm), encoded by ADH4 or ADH3.
- 3.0864e-07 prot_P10127 [cytoplasm] + pmet_r_0180 [mitochondrion] => isoamylol [mitochondrion] + NAD [mitochondrion]. aldehyde dehydrogenase (isoamyl alcohol, NAD) (No1), encoded by ADH4.
- 3.1281e-05 prot_P07246 [cytoplasm] + pmet_r_0180 [mitochondrion] => isoamylol [mitochondrion] + NAD [mitochondrion]. aldehyde dehydrogenase (isoamyl alcohol, NAD) (No2), encoded by ADH3.
- H+ + isobutyraldehyde + NADH => pmet_r_0183 in the mitochondrion. aldehyde dehydrogenase (isobutyl alcohol, NAD) (arm), encoded by ADH4 or ADH3.
- 3.0864e-07 prot_P10127 [cytoplasm] + pmet_r_0183 [mitochondrion] => isobutanol [mitochondrion] + NAD [mitochondrion]. aldehyde dehydrogenase (isobutyl alcohol, NAD) (No1), encoded by ADH4.
- 3.1281e-05 prot_P07246 [cytoplasm] + pmet_r_0183 [mitochondrion] => isobutanol [mitochondrion] + NAD [mitochondrion]. aldehyde dehydrogenase (isobutyl alcohol, NAD) (No2), encoded by ADH3.
- H2O + NAD + phenylacetaldehyde => pmet_r_0185 in the cytoplasm. aldehyde dehydrogenase (phenylacetaldehyde, NAD) (arm), encoded by ALD3 or ALD2.
- 5.5556e-06 prot_P54114 + pmet_r_0185 => 2 H+ + NADH + phenylacetic acid in the cytoplasm. aldehyde dehydrogenase (phenylacetaldehyde, NAD) (No1), encoded by ALD3.
- 8.7627e-06 prot_P47771 + pmet_r_0185 => 2 H+ + NADH + phenylacetic acid in the cytoplasm. aldehyde dehydrogenase (phenylacetaldehyde, NAD) (No2), encoded by ALD2.
- H+ + indol-3-ylacetaldehyde + NADH => pmet_r_0187 in the mitochondrion. aldehyde dehydrogenase (tryptophol, NAD) (arm), encoded by ADH4 or ADH3.
- 3.0864e-07 prot_P10127 [cytoplasm] + pmet_r_0187 [mitochondrion] => NAD [mitochondrion] + tryptophol [mitochondrion]. aldehyde dehydrogenase (tryptophol, NAD) (No1), encoded by ADH4.
- 3.1281e-05 prot_P07246 [cytoplasm] + pmet_r_0187 [mitochondrion] => NAD [mitochondrion] + tryptophol [mitochondrion]. aldehyde dehydrogenase (tryptophol, NAD) (No2), encoded by ADH3.
- 4-aminobutanal [mitochondrion] + H2O [mitochondrion] + NAD [mitochondrion] + 3.9085e-06 prot_P46367 [cytoplasm] => gamma-aminobutyrate [mitochondrion] + 2 H+ [mitochondrion] + NADH [mitochondrion]. Aminobutyraldehyde dehydrogenase (No1), encoded by ALD4.
- episterol + H+ + NADPH + oxygen + 0.018519 prot_P32353 => ergosta-5,7,24(28)-trien-3beta-ol + 2 H2O + NADP(+) in the cytoplasm. C-5 sterol desaturase (No1), encoded by ERG3.
- 2 hydrogen peroxide + 3.268e-10 prot_P06115 => 2 H2O + oxygen in the cytoplasm. catalase (No1), encoded by CTT1.
- 2 hydrogen peroxide [peroxisome] + 3.268e-10 prot_P15202 [cytoplasm] => 2 H2O [peroxisome] + oxygen [peroxisome]. catalase (No1), encoded by CTA1.
- hydrogen sulfide + O-acetyl-L-serine + 1.1973e-06 prot_P06106 => acetate + L-cysteine in the cytoplasm. cysteine synthase (No1), encoded by MET17.
- L-cysteine + O-acetyl-L-homoserine + 2.2957e-06 prot_P47164 => acetate + H+ + L-cystathionine in the cytoplasm. cystathionine gamma-synthase (No1), encoded by STR2.
- H2O + L-cystathionine => pmet_r_0308 in the cytoplasm. cystathionine b-lyase (arm), encoded by IRC7 or STR3.
- pmet_r_0308 + 0.00030525 prot_P43623 => ammonium + L-homocysteine + pyruvate in the cytoplasm. cystathionine b-lyase (No1), encoded by IRC7.
- 5-methyltetrahydropteroyltri-L-glutamic acid + L-homocysteine + 0.00084175 prot_P05694 => L-methionine + tetrahydropteroyltri-L-glutamic acid in the cytoplasm. 5-methyltetrahydropteroyltriglutamate-homocysteine S-methyltransferase (No1), encoded by MET6.
- ATP + H2O + L-methionine => pmet_r_0726 in the cytoplasm. methionine adenosyltransferase (arm), encoded by SAM2 or SAM1.
- pmet_r_0726 + 3.1458 prot_P19358 => diphosphate + phosphate + S-adenosyl-L-methionine in the cytoplasm. methionine adenosyltransferase (No1), encoded by SAM2.
- L-homocysteine + S-adenosyl-L-methionine => pmet_r_0544 in the cytoplasm. homocysteine S-methyltransferase (arm), encoded by MHT1 or SAM4.
- pmet_r_0544 + 0.00073099 prot_Q12525 => H+ + L-methionine + S-adenosyl-L-homocysteine in the cytoplasm. homocysteine S-methyltransferase (No1), encoded by MHT1.
- pmet_r_0544 + 0.00073099 prot_Q08985 => H+ + L-methionine + S-adenosyl-L-homocysteine in the cytoplasm. homocysteine S-methyltransferase (No2), encoded by SAM4.
- S-adenosyl-L-methionine + zymosterol + 0.025253 prot_P25087 => fecosterol + H+ + S-adenosyl-L-homocysteine in the cytoplasm. S-adenosyl-methionine delta-24-sterol-c-methyltransferase (No1), encoded by ERG6.
- 2 S-adenosyl-L-methionine + uroporphyrinogen III + 7.3099e-06 prot_P36150 => H+ + precorrin-2 + 2 S-adenosyl-L-homocysteine in the cytoplasm. uroporphyrinogen methyltransferase (No1), encoded by MET1.
- NAD + precorrin-2 + 1.2022e-05 prot_P15807 => 2 H+ + NADH + sirohydrochlorin in the cytoplasm. sirohydrochlorin dehydrogenase (No1), encoded by MET8.
- iron(2+) + sirohydrochlorin + 1.2022e-05 prot_P15807 => 2 H+ + siroheme in the cytoplasm. sirohydrochlorin ferrochetalase (No1), encoded by MET8.
- pmet_r_0726 + 0.000476463 prot_P10659 => diphosphate + phosphate + S-adenosyl-L-methionine in the cytoplasm. methionine adenosyltransferase (No2), encoded by SAM1.
- 5-methyltetrahydrofolate + L-homocysteine + 7.93651e-05 prot_P05694 => L-methionine + THF in the cytoplasm. methionine synthase (No1), encoded by MET6.
- pmet_r_0308 + 0.00030525 prot_P53101 => ammonium + L-homocysteine + pyruvate in the cytoplasm. cystathionine b-lyase (No2), encoded by STR3.
- formaldehyde + glutathione + NAD + 0.00021701 prot_P32771 => H+ + NADH + S-formylglutathione in the cytoplasm. formaldehyde dehydrogenase (No1), encoded by SFA1.
- glycogen + H2O + 2.17354e-07 prot_Q06625 => D-glucose in the cytoplasm. glucan 1,4-alpha-glucosidase (No1), encoded by GDB1.
- ATP + D-glucose => pmet_r_0534 in the cytoplasm. hexokinase (D-glucose:ATP) (arm), encoded by NGK1 or GLK1 or HXK1 or HXK2 or EMI2.
- 0.00016633 prot_Q06204 + pmet_r_0534 => ADP + D-glucose 6-phosphate + H+ in the cytoplasm. hexokinase (D-glucose:ATP) (No1), encoded by NGK1.
- pmet_r_0534 + 1.0138e-06 prot_P17709 => ADP + D-glucose 6-phosphate + H+ in the cytoplasm. hexokinase (D-glucose:ATP) (No2), encoded by GLK1.
- 1.0138e-06 prot_P04806 + pmet_r_0534 => ADP + D-glucose 6-phosphate + H+ in the cytoplasm. hexokinase (D-glucose:ATP) (No3), encoded by HXK1.
- 2.1924e-06 prot_P04807 + pmet_r_0534 => ADP + D-glucose 6-phosphate + H+ in the cytoplasm. hexokinase (D-glucose:ATP) (No4), encoded by HXK2.
- pmet_r_0534 + 1.8618e-07 prot_Q04409 => ADP + D-glucose 6-phosphate + H+ in the cytoplasm. hexokinase (D-glucose:ATP) (No5), encoded by EMI2.
- H+ + L-gamma-glutamyl phosphate + NADPH + 3.1271e-06 prot_P54885 => L-glutamic 5-semialdehyde + NADP(+) + phosphate in the cytoplasm. glutamate-5-semialdehyde dehydrogenase (No1), encoded by PRO2.
- glycogen + phosphate + 5.5006e-06 prot_P06738 => D-glucose 1-phosphate in the cytoplasm. glycogen phosphorylase (No1), encoded by GPH1.
- GTP + 3 H2O + 6.43e-07 prot_P38066 => 2,5-diamino-4-hydroxy-6-(5-phosphoribosylamino)pyrimidine + diphosphate + formate + 2 H+ in the cytoplasm. GTP cyclohydrolase II (No1), encoded by RIB1.
- ATP + D-fructose => pmet_r_0533 in the cytoplasm. hexokinase (D-fructose:ATP) (arm), encoded by NGK1 or HXK1 or HXK2.
- pmet_r_0533 + 4.4587e-06 prot_Q06204 => ADP + D-fructose 6-phosphate + H+ in the cytoplasm. hexokinase (D-fructose:ATP) (No1), encoded by NGK1.
- pmet_r_0533 + 1.0138e-06 prot_P04806 => ADP + D-fructose 6-phosphate + H+ in the cytoplasm. hexokinase (D-fructose:ATP) (No2), encoded by HXK1.
- pmet_r_0533 + 2.1924e-06 prot_P04807 => ADP + D-fructose 6-phosphate + H+ in the cytoplasm. hexokinase (D-fructose:ATP) (No3), encoded by HXK2.
- ATP + D-mannose => pmet_r_0535 in the cytoplasm. hexokinase (D-mannose:ATP) (arm), encoded by NGK1 or HXK1 or HXK2.
- 4.4587e-06 prot_Q06204 + pmet_r_0535 => ADP + D-mannose 6-phosphate + H+ in the cytoplasm. hexokinase (D-mannose:ATP) (No1), encoded by NGK1.
- 1.0138e-06 prot_P04806 + pmet_r_0535 => ADP + D-mannose 6-phosphate + H+ in the cytoplasm. hexokinase (D-mannose:ATP) (No2), encoded by HXK1.
- 2.1924e-06 prot_P04807 + pmet_r_0535 => ADP + D-mannose 6-phosphate + H+ in the cytoplasm. hexokinase (D-mannose:ATP) (No3), encoded by HXK2.
- isocitrate [peroxisome] + NADP(+) [peroxisome] + 4.7646e-06 prot_P53982 [cytoplasm] => 2-oxoglutarate [peroxisome] + carbon dioxide [peroxisome] + NADPH [peroxisome]. isocitrate dehydrogenase (NADP+), peroxisomal (No1), encoded by IDP3.
- L-allothreonine + 6.4599e-06 prot_P37303 => acetaldehyde + L-glycine in the cytoplasm. L-allo-threonine aldolase (No1), encoded by GLY1.
- L-threonine [mitochondrion] + 9.6787e-07 prot_P00927 [cytoplasm] => 2-oxobutanoate [mitochondrion] + ammonium [mitochondrion]. L-threonine deaminase (No1), encoded by ILV1.
- 2-oxobutanoate + H+ + pyruvate => pmet_r_0016 in the mitochondrion. 2-aceto-2-hydroxybutanoate synthase (arm), encoded by (ILV6 and ILV2) or ILV2.
- pmet_r_0016 [mitochondrion] + 1.7253e-05 prot_P07342 [cytoplasm] + 1.7253e-05 prot_P25605 [cytoplasm] => (S)-2-acetyl-2-hydroxybutanoate [mitochondrion] + carbon dioxide [mitochondrion]. 2-aceto-2-hydroxybutanoate synthase (No1), encoded by ILV6 and ILV2.
- (S)-2-acetyl-2-hydroxybutanoate [mitochondrion] + H+ [mitochondrion] + NADPH [mitochondrion] + 0.00028345 prot_P06168 [cytoplasm] => (2R,3R)-2,3-dihydroxy-3-methylpentanoate [mitochondrion] + NADP(+) [mitochondrion]. ketol-acid reductoisomerase (2-aceto-2-hydroxybutanoate) (No1), encoded by ILV5.
- (2R,3R)-2,3-dihydroxy-3-methylpentanoate [mitochondrion] + 1.1111e-05 prot_P39522 [cytoplasm] => (S)-3-methyl-2-oxopentanoate [mitochondrion] + H2O [mitochondrion]. dihydroxy-acid dehydratase (2,3-dihydroxy-3-methylpentanoate) (No1), encoded by ILV3.
- pmet_r_0016 [mitochondrion] + 1.7253e-05 prot_P07342 [cytoplasm] => (S)-2-acetyl-2-hydroxybutanoate [mitochondrion] + carbon dioxide [mitochondrion]. 2-aceto-2-hydroxybutanoate synthase (No2), encoded by ILV2.
- (S)-2,3-epoxysqualene + 6.8144e-05 prot_P38604 => lanosterol in the cytoplasm. lanosterol synthase (No1), encoded by ERG7.
- 2 H+ + lanosterol + 3 NADPH + 3 oxygen + 8.1699e-05 prot_P10614 + 8.1699e-05 prot_P16603 => 4,4-dimethyl-5alpha-cholesta-8,14,24-trien-3beta-ol + formate + 4 H2O + 3 NADP(+) in the cytoplasm. cytochrome P450 lanosterol 14-alpha-demethylase (NADP) (No1), encoded by ERG11 and NCP1.
- 4,4-dimethyl-5alpha-cholesta-8,14,24-trien-3beta-ol + H+ + NADPH + 0.00429 prot_P32462 => 14-demethyllanosterol + NADP(+) in the cytoplasm. C-14 sterol reductase (No1), encoded by ERG24.
- (2S,3R)-3-hydroxybutane-1,2,3-tricarboxylic acid [mitochondrion] + 2.1044e-05 prot_Q12031 [cytoplasm] => pyruvate [mitochondrion] + succinate [mitochondrion]. methylisocitrate lyase (No1), encoded by ICL2.
- H+ + 2 pyruvate => pmet_r_0097 in the mitochondrion. acetolactate synthase (arm), encoded by (ILV6 and ILV2) or ILV2.
- 3.4507e-05 prot_P07342 [cytoplasm] + 3.4507e-05 prot_P25605 [cytoplasm] + pmet_r_0097 [mitochondrion] => 2-acetyllactic acid [mitochondrion] + carbon dioxide [mitochondrion]. acetolactate synthase (No1), encoded by ILV6 and ILV2.
- 2-acetyllactic acid [mitochondrion] + H+ [mitochondrion] + NADPH [mitochondrion] + 1.51791e-05 prot_P06168 [cytoplasm] => (R)-2,3-dihydroxy-3-methylbutanoate [mitochondrion] + NADP(+) [mitochondrion]. acetohydroxy acid isomeroreductase (No1), encoded by ILV5.
- (R)-2,3-dihydroxy-3-methylbutanoate [mitochondrion] + 1.1111e-05 prot_P39522 [cytoplasm] => 3-methyl-2-oxobutanoate [mitochondrion] + H2O [mitochondrion]. dihydroxy-acid dehydratase (2,3-dihydroxy-3-methylbutanoate) (No1), encoded by ILV3.
- 3.4507e-05 prot_P07342 [cytoplasm] + pmet_r_0097 [mitochondrion] => 2-acetyllactic acid [mitochondrion] + carbon dioxide [mitochondrion]. acetolactate synthase (No2), encoded by ILV2.
- coenzyme A [mitochondrion] + NAD [mitochondrion] + pyruvate [mitochondrion] + 3.9739e-06 prot_P09624 [cytoplasm] + 3.9739e-06 prot_P12695 [cytoplasm] + 3.9739e-06 prot_P16387 [cytoplasm] + 3.9739e-06 prot_P16451 [cytoplasm] + 3.9739e-06 prot_P32473 [cytoplasm] => acetyl-CoA [mitochondrion] + carbon dioxide [mitochondrion] + NADH [mitochondrion]. pyruvate dehydrogenase (No1), encoded by PDB1 and PDA1 and LPD1 and PDX1 and LAT1.
- ATP + dADP + 1.0522e-06 prot_P36010 => ADP + dATP in the cytoplasm. nucleoside diphosphate kinase (No1), encoded by YNK1.
- ATP + dCDP + 1.0522e-06 prot_P36010 => ADP + dCTP in the cytoplasm. nucleoside diphosphate kinase (No1), encoded by YNK1.
- ATP + dGDP + 1.0522e-06 prot_P36010 => ADP + dGTP in the cytoplasm. nucleoside diphosphate kinase (No1), encoded by YNK1.
- ATP + dTDP + 2.0886e-05 prot_P36010 => ADP + dTTP in the cytoplasm. nucleoside diphosphate kinase (No1), encoded by YNK1.
- ATP + GDP + 1.0522e-06 prot_P36010 => ADP + GTP in the cytoplasm. nucleoside diphosphate kinase (No1), encoded by YNK1.
- ATP + IDP + 1.0522e-06 prot_P36010 => ADP + ITP in the cytoplasm. nucleoside diphosphate kinase (No1), encoded by YNK1.
- ATP + UDP + 1.0522e-06 prot_P36010 => ADP + UTP in the cytoplasm. nucleoside-diphosphate kinase (ATP:UDP) (No1), encoded by YNK1.
- methanethiol + O-acetyl-L-homoserine + 1.1574e-06 prot_P06106 => acetate + H+ + L-methionine in the cytoplasm. O-acetylhomoserine (thiol)-lyase (No1), encoded by MET17.
- hydrogen sulfide + O-acetyl-L-homoserine + 2.3148e-05 prot_P06106 => acetate + L-homocysteine in the cytoplasm. O-acetylhomoserine (thiol)-lyase (No1), encoded by MET17.
- 2 5-aminolevulinate + 0.00022447 prot_P05373 => H+ + 2 H2O + porphobilinogen in the cytoplasm. porphobilinogen synthase (No1), encoded by HEM2.
- H2O + 4 porphobilinogen + 0.0044444 prot_P28789 => 4 ammonium + preuroporphyrinogen in the cytoplasm. hydroxymethylbilane synthase (No1), encoded by HEM3.
- preuroporphyrinogen + 3.1211e-07 prot_P06174 => H2O + uroporphyrinogen III in the cytoplasm. uroporphyrinogen-III synthase (No1), encoded by HEM4.
- 4 H+ + uroporphyrinogen III + 0.012494 prot_P32347 => 4 carbon dioxide + coproporphyrinogen III in the cytoplasm. uroporphyrinogen decarboxylase (uroporphyrinogen III) (No1), encoded by HEM12.
- coproporphyrinogen III + 2 H+ + oxygen + 0.01634 prot_P11353 => 2 carbon dioxide + 2 H2O + protoporphyrinogen in the cytoplasm. coproporphyrinogen oxidase (O2 required) (No1), encoded by HEM13.
- FAD [mitochondrion] + L-proline [mitochondrion] + 8.2919e-06 prot_P09368 [cytoplasm] => 1-pyrroline-5-carboxylate [mitochondrion] + FADH2 [mitochondrion]. proline oxidase (NAD) (No1), encoded by PUT1.
- 3 oxygen [mitochondrion] + 2 protoporphyrinogen [mitochondrion] + 0.00012684 prot_P40012 [cytoplasm] => 6 H2O [mitochondrion] + 2 protoporphyrin [mitochondrion]. protoporphyrinogen oxidase (No1), encoded by HEM14.
- iron(2+) [mitochondrion] + protoporphyrin [mitochondrion] + 0.00092593 prot_P16622 [cytoplasm] => ferroheme b [mitochondrion] + 2 H+ [mitochondrion]. ferrochelatase (No1), encoded by HEM15.
- farnesyl diphosphate [mitochondrion] + ferroheme b [mitochondrion] + H2O [mitochondrion] + 8.4175e-05 prot_P21592 [cytoplasm] => diphosphate [mitochondrion] + heme o [mitochondrion]. Heme O synthase (No1), encoded by COX10.
- nicotinamide ribose + phosphate + 4.9603e-06 prot_Q07938 + 4.9603e-06 prot_Q04179 + 4.9603e-06 prot_Q05788 => alpha-D-ribose 1-phosphate(2-) + H+ + nicotinamide in the cytoplasm. purine-nucleoside phosphorylase (No1), encoded by URH1 and MEU1 and PNP1.
- 1-pyrroline-5-carboxylate + 2 H+ + NADPH + 4.0026e-07 prot_P32263 => L-proline + NADP(+) in the cytoplasm. pyrroline-5-carboxylate reductase (No1), encoded by PRO3.
- ATP [mitochondrion] + riboflavin [mitochondrion] + 0.0027778 prot_Q03778 [cytoplasm] => ADP [mitochondrion] + FMN [mitochondrion] + H+ [mitochondrion]. riboflavin kinase (No1), encoded by FMN1.
- 3-hexaprenyl-4,5-dihydroxybenzoic acid [mitochondrion] + S-adenosyl-L-methionine [mitochondrion] + 3.9683e-05 prot_O13525 [cytoplasm] + 3.9683e-05 prot_P27680 [cytoplasm] + 3.9683e-05 prot_P27697 [cytoplasm] + 3.9683e-05 prot_P41735 [cytoplasm] + 3.9683e-05 prot_P49017 [cytoplasm] + 3.9683e-05 prot_P53318 [cytoplasm] + 3.9683e-05 prot_Q05779 [cytoplasm] => 3-hexaprenyl-4-hydroxy-5-methoxybenzoic acid [mitochondrion] + H+ [mitochondrion] + S-adenosyl-L-homocysteine [mitochondrion]. S-adenosyl-L-methionine:3-hexaprenyl-4,5-dihydroxylate O-methyltransferase (No1), encoded by COQ4 and COQ8 and COQ6 and COQ9 and COQ5 and COQ3 and CAT5.
- H+ [endoplasmic reticulum] + NADH [endoplasmic reticulum] + oxygen [endoplasmic reticulum] + squalene [endoplasmic reticulum] + 0.003655 prot_P32476 [cytoplasm] => (S)-2,3-epoxysqualene [endoplasmic reticulum] + H2O [endoplasmic reticulum] + NAD [endoplasmic reticulum]. squalene epoxidase (NAD) (No1), encoded by ERG1.
- H+ [endoplasmic reticulum] + NADPH [endoplasmic reticulum] + oxygen [endoplasmic reticulum] + squalene [endoplasmic reticulum] + 0.003655 prot_P32476 [cytoplasm] => (S)-2,3-epoxysqualene [endoplasmic reticulum] + H2O [endoplasmic reticulum] + NADP(+) [endoplasmic reticulum]. squalene epoxidase (NADP) (No1), encoded by ERG1.
- 5,10-methenyl-THF [mitochondrion] + H2O [mitochondrion] + 1.6898e-07 prot_P09624 [cytoplasm] + 1.6898e-07 prot_P39726 [cytoplasm] + 1.6898e-07 prot_P48015 [cytoplasm] + 1.6898e-07 prot_P49095 [cytoplasm] => 5-formyltetrahydrofolic acid [mitochondrion] + H+ [mitochondrion]. tetrahydrofolate aminomethyltransferase (No1), encoded by GCV3 and GCV1 and LPD1 and GCV2.
- isopentenyl diphosphate [mitochondrion] + pentaprenyl diphosphate [mitochondrion] + 0.0075075 prot_P18900 [cytoplasm] => diphosphate [mitochondrion] + hexaprenyl diphosphate [mitochondrion]. trans-pentaprenyltranstransferase (No1), encoded by COQ1.
- 4-hydroxybenzoate [mitochondrion] + hexaprenyl diphosphate [mitochondrion] + 0.036619 prot_P32378 [cytoplasm] => 3-hexaprenyl-4-hydroxybenzoic acid [mitochondrion] + diphosphate [mitochondrion]. hydroxybenzoate octaprenyltransferase (No1), encoded by COQ2.
- lauroyl-CoA [endoplasmic reticulum membrane] + malonyl-CoA [endoplasmic reticulum membrane] + H+ [endoplasmic reticulum membrane] + 0.00010288 prot_P39540 [cytoplasm] => carbon dioxide [endoplasmic reticulum membrane] + coenzyme A [endoplasmic reticulum membrane] + 3-oxotetradecanoyl-CoA [endoplasmic reticulum membrane]. elongase I (3-oxotetradecanoyl-CoA) (No1), encoded by ELO1.
- H+ [endoplasmic reticulum membrane] + 3-oxotetradecanoyl-CoA [endoplasmic reticulum membrane] + NADPH [endoplasmic reticulum membrane] + 2.3641e-06 prot_P38286 [cytoplasm] => NADP(+) [endoplasmic reticulum membrane] + (S)-3-hydroxytetradecanoyl-CoA [endoplasmic reticulum membrane]. B-ketoacyl-CoA reductase ((S)-3-hydroxytetradecanoyl-CoA) (No1), encoded by IFA38.
- (S)-3-hydroxytetradecanoyl-CoA [endoplasmic reticulum membrane] + 2.9551e-10 prot_P40857 [cytoplasm] => H2O [endoplasmic reticulum membrane] + trans-tetradec-2-enoyl-CoA [endoplasmic reticulum membrane]. B-hydroxyacyl-CoA dehydratase (trans-tetradec-2-enoyl-CoA) (No1), encoded by PHS1.
- H+ [endoplasmic reticulum membrane] + NADPH [endoplasmic reticulum membrane] + trans-tetradec-2-enoyl-CoA [endoplasmic reticulum membrane] + 0.0064599 prot_Q99190 [cytoplasm] => myristoyl-CoA [endoplasmic reticulum membrane] + NADP(+) [endoplasmic reticulum membrane]. trans-2-enoyl-CoA reductase (n-C14:0CoA) (No1), encoded by TSC13.
- malonyl-CoA [endoplasmic reticulum membrane] + H+ [endoplasmic reticulum membrane] + myristoyl-CoA [endoplasmic reticulum membrane] + 2.0129e-05 prot_P39540 [cytoplasm] => carbon dioxide [endoplasmic reticulum membrane] + coenzyme A [endoplasmic reticulum membrane] + 3-oxopalmitoyl-CoA [endoplasmic reticulum membrane]. elongase I (3-oxopalmitoyl-CoA) (No1), encoded by ELO1.
- H+ [endoplasmic reticulum membrane] + 3-oxopalmitoyl-CoA [endoplasmic reticulum membrane] + NADPH [endoplasmic reticulum membrane] + 2.3641e-06 prot_P38286 [cytoplasm] => NADP(+) [endoplasmic reticulum membrane] + (S)-3-hydroxypalmitoyl-CoA [endoplasmic reticulum membrane]. B-ketoacyl-CoA reductase ((S)-3-hydroxypalmitoyl-CoA) (No1), encoded by IFA38.
- (S)-3-hydroxypalmitoyl-CoA [endoplasmic reticulum membrane] + 2.9551e-10 prot_P40857 [cytoplasm] => H2O [endoplasmic reticulum membrane] + trans-hexadec-2-enoyl-CoA [endoplasmic reticulum membrane]. B-hydroxyacyl-CoA dehydratase (trans-hexadec-2-enoyl-CoA) (No1), encoded by PHS1.
- H+ [endoplasmic reticulum membrane] + NADPH [endoplasmic reticulum membrane] + trans-hexadec-2-enoyl-CoA [endoplasmic reticulum membrane] + 0.0064599 prot_Q99190 [cytoplasm] => palmitoyl-CoA [endoplasmic reticulum membrane] + NADP(+) [endoplasmic reticulum membrane]. trans-2-enoyl-CoA reductase (n-C16:0CoA) (No1), encoded by TSC13.
- malonyl-CoA [endoplasmic reticulum membrane] + H+ [endoplasmic reticulum membrane] + palmitoyl-CoA [endoplasmic reticulum membrane] + 0.00010288 prot_P25358 [cytoplasm] => carbon dioxide [endoplasmic reticulum membrane] + coenzyme A [endoplasmic reticulum membrane] + 3-oxooctadecanoyl-CoA [endoplasmic reticulum membrane]. elongase II (3-oxooctadecanoyl-CoA) (No1), encoded by ELO2.
- H+ [endoplasmic reticulum membrane] + 3-oxooctadecanoyl-CoA [endoplasmic reticulum membrane] + NADPH [endoplasmic reticulum membrane] + 2.3641e-06 prot_P38286 [cytoplasm] => NADP(+) [endoplasmic reticulum membrane] + 3-hydroxyoctadecanoyl-CoA [endoplasmic reticulum membrane]. B-ketoacyl-CoA reductase (3-hydroxyoctadecanoyl-CoA) (No1), encoded by IFA38.
- 3-hydroxyoctadecanoyl-CoA [endoplasmic reticulum membrane] + 2.9551e-10 prot_P40857 [cytoplasm] => H2O [endoplasmic reticulum membrane] + trans-octadec-2-enoyl-CoA [endoplasmic reticulum membrane]. B-hydroxyacyl-CoA dehydratase (trans-octadec-2-enoyl-CoA) (No1), encoded by PHS1.
- H+ [endoplasmic reticulum membrane] + NADPH [endoplasmic reticulum membrane] + trans-octadec-2-enoyl-CoA [endoplasmic reticulum membrane] + 0.0064599 prot_Q99190 [cytoplasm] => stearoyl-CoA [endoplasmic reticulum membrane] + NADP(+) [endoplasmic reticulum membrane]. trans-2-enoyl-CoA reductase (n-C18:0CoA) (No1), encoded by TSC13.
- malonyl-CoA + H+ + stearoyl-CoA => pmet_r_2157 in the endoplasmic reticulum membrane. elongase II or III (3-oxoicosanoyl-CoA) (arm), encoded by ELO2 or ELO3.
- 0.00010288 prot_P25358 [cytoplasm] + pmet_r_2157 [endoplasmic reticulum membrane] => carbon dioxide [endoplasmic reticulum membrane] + coenzyme A [endoplasmic reticulum membrane] + 3-oxoicosanoyl-CoA [endoplasmic reticulum membrane]. elongase II or III (3-oxoicosanoyl-CoA) (No1), encoded by ELO2.
- H+ [endoplasmic reticulum membrane] + 3-oxoicosanoyl-CoA [endoplasmic reticulum membrane] + NADPH [endoplasmic reticulum membrane] + 2.3641e-06 prot_P38286 [cytoplasm] => NADP(+) [endoplasmic reticulum membrane] + 3-hydroxyicosanoyl-CoA [endoplasmic reticulum membrane]. B-ketoacyl-CoA reductase (3-hydroxyicosanoyl-CoA) (No1), encoded by IFA38.
- 3-hydroxyicosanoyl-CoA [endoplasmic reticulum membrane] + 2.9551e-10 prot_P40857 [cytoplasm] => H2O [endoplasmic reticulum membrane] + trans-icos-2-enoyl-CoA [endoplasmic reticulum membrane]. B-hydroxyacyl-CoA dehydratase (trans-icos-2-enoyl-CoA) (No1), encoded by PHS1.
- H+ [endoplasmic reticulum membrane] + NADPH [endoplasmic reticulum membrane] + trans-icos-2-enoyl-CoA [endoplasmic reticulum membrane] + 0.0064599 prot_Q99190 [cytoplasm] => icosanoyl-CoA [endoplasmic reticulum membrane] + NADP(+) [endoplasmic reticulum membrane]. trans-2-enoyl-CoA reductase (n-C20:0CoA) (No1), encoded by TSC13.
- malonyl-CoA + H+ + icosanoyl-CoA => pmet_r_2158 in the endoplasmic reticulum membrane. elongase II or III (3-oxodocosanoyl-CoA) (arm), encoded by ELO2 or ELO3.
- 0.00010288 prot_P25358 [cytoplasm] + pmet_r_2158 [endoplasmic reticulum membrane] => carbon dioxide [endoplasmic reticulum membrane] + coenzyme A [endoplasmic reticulum membrane] + 3-oxodocosanoyl-CoA [endoplasmic reticulum membrane]. elongase II or III (3-oxodocosanoyl-CoA) (No1), encoded by ELO2.
- H+ [endoplasmic reticulum membrane] + 3-oxodocosanoyl-CoA [endoplasmic reticulum membrane] + NADPH [endoplasmic reticulum membrane] + 2.3641e-06 prot_P38286 [cytoplasm] => NADP(+) [endoplasmic reticulum membrane] + 3-hydroxydocosanoyl-CoA [endoplasmic reticulum membrane]. B-ketoacyl-CoA reductase (3-hydroxydocosanoyl-CoA) (No1), encoded by IFA38.
- 3-hydroxydocosanoyl-CoA [endoplasmic reticulum membrane] + 2.9551e-10 prot_P40857 [cytoplasm] => H2O [endoplasmic reticulum membrane] + trans-docos-2-enoyl-CoA [endoplasmic reticulum membrane]. B-hydroxyacyl-CoA dehydratase (trans-docos-2-enoyl-CoA) (No1), encoded by PHS1.
- H+ [endoplasmic reticulum membrane] + NADPH [endoplasmic reticulum membrane] + trans-docos-2-enoyl-CoA [endoplasmic reticulum membrane] + 0.0064599 prot_Q99190 [cytoplasm] => docosanoyl-CoA [endoplasmic reticulum membrane] + NADP(+) [endoplasmic reticulum membrane]. trans-2-enoyl-CoA reductase (n-C22:0CoA) (No1), encoded by TSC13.
- malonyl-CoA + H+ + docosanoyl-CoA => pmet_r_2159 in the endoplasmic reticulum membrane. elongase II or III (3-oxotetracosanoyl-CoA) (arm), encoded by ELO2 or ELO3.
- 0.00010288 prot_P25358 [cytoplasm] + pmet_r_2159 [endoplasmic reticulum membrane] => carbon dioxide [endoplasmic reticulum membrane] + coenzyme A [endoplasmic reticulum membrane] + 3-oxotetracosanoyl-CoA [endoplasmic reticulum membrane]. elongase II or III (3-oxotetracosanoyl-CoA) (No1), encoded by ELO2.
- H+ [endoplasmic reticulum membrane] + 3-oxotetracosanoyl-CoA [endoplasmic reticulum membrane] + NADPH [endoplasmic reticulum membrane] + 2.3641e-06 prot_P38286 [cytoplasm] => NADP(+) [endoplasmic reticulum membrane] + 3-hydroxytetracosanoyl-CoA [endoplasmic reticulum membrane]. B-ketoacyl-CoA reductase (3-hydroxytetracosanoyl-CoA) (No1), encoded by IFA38.
- 3-hydroxytetracosanoyl-CoA [endoplasmic reticulum membrane] + 2.9551e-10 prot_P40857 [cytoplasm] => H2O [endoplasmic reticulum membrane] + trans-tetracos-2-enoyl-CoA [endoplasmic reticulum membrane]. B-hydroxyacyl-CoA dehydratase (trans-tetracos-2-enoyl-CoA) (No1), encoded by PHS1.
- H+ [endoplasmic reticulum membrane] + NADPH [endoplasmic reticulum membrane] + trans-tetracos-2-enoyl-CoA [endoplasmic reticulum membrane] + 0.0064599 prot_Q99190 [cytoplasm] => tetracosanoyl-CoA [endoplasmic reticulum membrane] + NADP(+) [endoplasmic reticulum membrane]. trans-2-enoyl-CoA reductase (n-C24:0CoA) (No1), encoded by TSC13.

Subsystem: Biosynthesis of secondary metabolites